A KEGG organism pathway
Organism: Nostoc cf. commune (Prokaryotes > Bacteria > Cyanobacteriota > Nostoc)
Genes are placed on KEGG's reference pathway by orthology. The organism may not use every step.
Only part of this genome's gene assignments is listed here.

Genes
  pnp (ANSO36C_48210): (GenBank) polyribonucleotide nucleotidyltransferase [K00962; EC 2.7.7.8]
  eno (ANSO36C_31540): (GenBank) enolase [K01689; EC 4.2.1.11]
  recQ_1 (ANSO36C_12570): (GenBank) ATP-dependent DNA helicase RecQ [K03654; EC 5.6.2.4]
  recQ_2 (ANSO36C_44740): (GenBank) ATP-dependent DNA helicase RecQ [K03654; EC 5.6.2.4]
  dnaK1 (ANSO36C_15700): molecular chaperone DnaK [K04043]
  dnaK2 (ANSO36C_15950): molecular chaperone DnaK [K04043]
  groL (ANSO36C_29670): (GenBank) 60 kDa chaperonin [K04077; EC 5.6.1.7]
  groL2 (ANSO36C_52940): (GenBank) 60 kDa chaperonin 2 [K04077; EC 5.6.1.7]
  rne (ANSO36C_24080): (GenBank) ribonuclease E [K08300; EC 3.1.26.12]
  rhlE1 (ANSO36C_56660): (GenBank) ATP-dependent RNA helicase RhlE [K11927; EC 5.6.2.7]
  zam (ANSO36C_49550): (GenBank) iron ABC transporter substrate-binding protein [K12573; EC 3.1.13.1]
  rnj (ANSO36C_29970): ribonuclease J [K12574; EC 3.1.-.-]
  ANSO36C_25990: polyphosphate kinase 2 [K22468; EC 2.7.4.34]

The pathway described above: RNA degradation - Nostoc cf. commune
KEGG pathway ncf03018
Class: Genetic Information Processing > Folding, sorting and degradation
